Lipopolysaccharide biosynthesis - Nitratireductor rhodophyticola
KEGG pathway nrh00540
Organism: Nitratireductor rhodophyticola (Prokaryotes > Bacteria > Alphaproteobacteria > Nitratireductor)
Genes are placed on KEGG's reference pathway by orthology. The organism may not use every step.
Class: Metabolism > Glycan biosynthesis and metabolism

KDO2-lipid A biosynthesis, Raetz pathway, LpxL-LpxM type (module M00060, partly present)
(1) UDP-N-acetyl-alpha-D-glucosamine => UDP-3-O-(3-hydroxytetradecanoyl)-N-acetylglucosamine. (3R)-3-Hydroxytetradecanoyl-[acyl-carrier protein] + UDP-N-acetyl-alpha-D-glucosamine <=> Acyl-carrier protein + UDP-3-O-(3-hydroxytetradecanoyl)-N-acetylglucosamine (R04567, EC 2.3.1.129). Catalysed by UDP-N-acetylglucosamine acyltransferase: lpxA (T8J41_16255).
(2) UDP-3-O-(3-hydroxytetradecanoyl)-N-acetylglucosamine => UDP-3-O-(3-hydroxytetradecanoyl)-D-glucosamine. UDP-3-O-(3-hydroxytetradecanoyl)-N-acetylglucosamine + H2O <=> UDP-3-O-(3-hydroxytetradecanoyl)-D-glucosamine + Acetate (R04587, EC 3.5.1.108). Catalysed by UDP-3-O-[3-hydroxymyristoyl] N-acetylglucosamine deacetylase: lpxC (T8J41_12800).
(3) UDP-3-O-(3-hydroxytetradecanoyl)-D-glucosamine => UDP-2,3-bis(3-hydroxytetradecanoyl)glucosamine. UDP-3-O-(3-hydroxytetradecanoyl)-D-glucosamine + (3R)-3-Hydroxytetradecanoyl-[acyl-carrier protein] <=> UDP-2,3-bis(3-hydroxytetradecanoyl)glucosamine + Acyl-carrier protein (R04550, EC 2.3.1.191). Catalysed by UDP-3-O-[3-hydroxymyristoyl] glucosamine N-acyltransferase: lpxD (T8J41_16265).
(4) UDP-2,3-bis(3-hydroxytetradecanoyl)glucosamine => Lipid X. UDP-2,3-bis(3-hydroxytetradecanoyl)glucosamine + H2O <=> UMP + Lipid X (R04549, EC 3.6.1.54). Catalysed by UDP-2,3-diacylglucosamine hydrolase: lpxI (T8J41_16250).
(5) UDP-2,3-bis(3-hydroxytetradecanoyl)glucosamine + Lipid X => Lipid A disaccharide. UDP-2,3-bis(3-hydroxytetradecanoyl)glucosamine + Lipid X <=> UDP + Lipid A disaccharide (R04606, EC 2.4.1.182). Catalysed by lipid-A-disaccharide synthase: lpxB (T8J41_16245).
(6) Lipid A disaccharide => 2,3,2'3'-Tetrakis(3-hydroxytetradecanoyl)-D-glucosaminyl-1,6-beta-D-glucosamine 1,4'-bisphosphate. ATP + Lipid A disaccharide <=> ADP + 2,3,2'3'-Tetrakis(3-hydroxytetradecanoyl)-D-glucosaminyl-1,6-beta-D-glucosamine 1,4'-bisphosphate (R04657, EC 2.7.1.130). Catalysed by tetraacyldisaccharide 4'-kinase: lpxK (T8J41_01160).
(7) 2,3,2'3'-Tetrakis(3-hydroxytetradecanoyl)-D-glucosaminyl-1,6-beta-D-glucosamine 1,4'-bisphosphate => 3-Deoxy-D-manno-octulosonyl-lipid IV(A). 2,3,2'3'-Tetrakis(3-hydroxytetradecanoyl)-D-glucosaminyl-1,6-beta-D-glucosamine 1,4'-bisphosphate + CMP-3-deoxy-D-manno-octulosonate <=> 3-Deoxy-D-manno-octulosonyl-lipid IV(A) + CMP (R04658, EC 2.4.99.12). Catalysed by 3-deoxy-D-manno-octulosonic-acid transferase: waaA (T8J41_01165).
(8) 3-Deoxy-D-manno-octulosonyl-lipid IV(A) => KDO2-lipid IVA. 3-Deoxy-D-manno-octulosonyl-lipid IV(A) + CMP-3-deoxy-D-manno-octulosonate <=> KDO2-lipid IVA + CMP (R05074, EC 2.4.99.13). Catalysed by 3-deoxy-D-manno-octulosonic-acid transferase: waaA.
(9) KDO2-lipid IVA => Lauroyl-KDO2-lipid IV(A). Dodecanoyl-[acyl-carrier protein] + KDO2-lipid IVA <=> Lauroyl-KDO2-lipid IV(A) + Acyl-carrier protein (R05146, EC 2.3.1.241). Catalysed by Kdo2-lipid IVA lauroyltransferase/acyltransferase: T8J41_16795.
(10) Lauroyl-KDO2-lipid IV(A) => KDO2-lipid A. Reaction R05075. No gene is listed for this step.

Further reactions
D-Arabinose 5-phosphate => 3-Deoxy-D-manno-octulosonate 8-phosphate. 3-Deoxy-D-manno-octulosonate 8-phosphate + Orthophosphate <=> Phosphoenolpyruvate + D-Arabinose 5-phosphate + H2O (R03254, EC 2.5.1.55). Catalysed by 2-dehydro-3-deoxyphosphooctonate aldolase (KDO 8-P synthase): kdsA (T8J41_16145).
3-Deoxy-D-manno-octulosonate => CMP-3-deoxy-D-manno-octulosonate. CTP + 3-Deoxy-D-manno-octulosonate <=> Diphosphate + CMP-3-deoxy-D-manno-octulosonate (R03351, EC 2.7.7.38). Catalysed by 3-deoxy-manno-octulosonate cytidylyltransferase (CMP-KDO synthetase): T8J41_04075.
Octadecanoyl-[acyl-carrier protein] + H. pylori KDO2-lipid IVA <=> Stearoyl-KDO2-lipid IVA + Acyl-carrier protein (R12193, EC 2.3.1.-). Catalysed by Kdo2-lipid IVA lauroyltransferase/acyltransferase: T8J41_16795.
D-Arabinose 5-phosphate <=> D-Ribulose 5-phosphate (R01530, EC 5.3.1.13). Catalysed by arabinose-5-phosphate isomerase: T8J41_10530.
3-Deoxy-D-manno-octulosonyl-lipid IV(A) + CMP-3-deoxy-D-manno-octulosonate <=> Di[3-deoxy-D-manno-octulosonyl]-lipid IV(A) + CMP (R06285, EC 2.4.99.13). Catalysed by 3-deoxy-D-manno-octulosonic-acid transferase: waaA.

Other genes on the map
T8J41_00790: O-antigen ligase family protein [K02847; EC 2.4.99.26]
T8J41_19105: O-antigen ligase family protein [K02847; EC 2.4.99.26]
